One subsystem of EMBL GEMs Streptomyces scabrisporus DSM 41855, a genome-scale metabolic model of Streptomyces scabrisporus DSM 41855: 10 reactions and 9 genes.
The model file names no subsystems; reactions are grouped by the subsystem or pathway that their identifiers have in BiGG, VMH, KEGG or MetaCyc, so a group may be only a fragment of its pathway.

1. Acetylornithine deacetylase, EC 3.5.1.14, 3.5.1.16
   N2-Acetyl-L-ornithine + H2O => Acetate + L Ornithine  (cytosol)
   Genes: WP_020551945.1

2. Ornithine transaminase, EC 2.6.1.13
   2-Oxoglutarate + L Ornithine => L-Glutamate + L-Glutamate 5-semialdehyde  (cytosol)
   Genes: WP_020554599.1

3. Histidinol phosphate transaminase, EC 2.6.1.9
   L-Glutamate + 3-(Imidazol-4-yl)-2-oxopropyl phosphate => 2-Oxoglutarate + H+ + L-Histidinol phosphate  (cytosol)
   Genes: WP_040876912.1

4. Arginase, EC 3.5.3.1
   L-Arginine + H2O => Urea + L Ornithine  (cytosol)
   Genes: WP_020552168.1

5. D alanyl aminopeptidase, EC 3.4.13.22
   D-Alanyl-D-alanine + H2O => 2 D-Alanine  (extracellular space)
   Genes: WP_020555044.1

6. Dihydroxy acid dehydratase  2 3 dihydroxy 3 methylpentanoate
   (R)-2,3-Dihydroxy-3-methylpentanoate => H2O + R 2 Oxo 3 methylpentanoate  (cytosol)

7. Isoleucine dehydrogenase, EC 1.4.1.20, 1.4.1.9
   H2O + L-Isoleucine + NAD+ <=> H+ + NADH + Ammonium + R 2 Oxo 3 methylpentanoate  (cytosol)
   Genes: WP_020555619.1

8. Gamma glutamyltransferase, EC 3.4.19, 3.4.19.13
   Reduced glutathione + H2O <=> Cys-Gly + L-Glutamate  (extracellular space)
   Genes: WP_020554743.1

9. Imidazolonepropionase, EC 3.5.2, 3.5.2.7
   H2O + 4-Imidazolone-5-propanoate => N-Formimidoyl-L-glutamate  (cytosol)
   Genes: WP_020552623.1

10. Tryptophanase  L cysteine, EC 4.4.1.1, 4.4.1.28, 4.4.1.8
   L-Cysteine + H2O => H+ + Hydrogen sulfide + Ammonium + Pyruvate  (cytosol)
   Genes: WP_040876741.1

Genes: WP_020551945.1, WP_020552168.1, WP_020555044.1, WP_020554743.1, WP_040876912.1, WP_020555619.1, WP_020552623.1, WP_020554599.1, WP_040876741.1

Subsystem: Amino acids and related molecules